One subsystem of EMBL GEMs Stappia stellulata DSM 5886, a genome-scale metabolic model of Stappia stellulata DSM 5886: 111 reactions and 45 genes.
The model file names no subsystems; reactions are grouped by the subsystem or pathway that their identifiers have in BiGG, VMH, KEGG or MetaCyc, so a group may be only a fragment of its pathway.

1. 3-oxoacyl-[acyl-carrier-protein] reductase (n-C4:0), EC 1.1.1.100
   Acetoacetyl-ACP + H+ + NADPH ⇌ (3R)-3-Hydroxyacyl-[acyl-carrier protein] + NADP+  (cytosol)
   Genes: WP_029057380.1 or WP_029057904.1 or WP_029057940.1 or WP_029059975.1 or WP_037546024.1

2. 3-hydroxyacyl-[acyl-carrier-protein] dehydratase (n-C4:0), EC 4.2.1.58
   (3R)-3-Hydroxyacyl-[acyl-carrier protein] → But-2-enoyl-[acyl-carrier protein] + H2O  (cytosol)
   Genes: WP_029057121.1 or WP_029058139.1

3. Enoyl-[acyl-carrier-protein] reductase (NADH) (n-C4:0), EC 2.3.1.-
   But-2-enoyl-[acyl-carrier protein] + H+ + NADH → Butyryl-ACP (n-C4:0ACP) + NAD+  (cytosol)
   Genes: WP_029057903.1 or WP_029058137.1 or WP_029060140.1

4. 3-oxoacyl-[acyl-carrier-protein] synthase (n-C6:0), EC 2.3.1.86
   Butyryl-ACP (n-C4:0ACP) + H+ + Malonyl-[acyl-carrier protein] → 3-Oxohexanoyl-[acyl-carrier protein] + Acyl carrier protein + CO2  (cytosol)
   Genes: WP_029056854.1 or WP_029057378.1 or WP_029058138.1 or WP_051241581.1

5. 3-oxoacyl-[acyl-carrier-protein] reductase (n-C6:0), EC 2.3.1.86
   3-Oxohexanoyl-[acyl-carrier protein] + H+ + NADPH ⇌ (R)-3-Hydroxyhexanoyl-[acyl-carrier protein] + NADP+  (cytosol)
   Genes: WP_029057380.1 or WP_029057904.1 or WP_029057940.1 or WP_029059975.1 or WP_037546024.1

6. 3-hydroxyacyl-[acyl-carrier-protein] dehydratase (n-C6:0), EC 4.2.1.59
   (R)-3-Hydroxyhexanoyl-[acyl-carrier protein] → H2O + Trans-Hex-2-enoyl-[acyl-carrier protein]  (cytosol)
   Genes: WP_029057121.1 or WP_029058139.1

7. Enoyl-[acyl-carrier-protein] reductase (NADH) (n-C6:0), EC 2.3.1.-
   H+ + NADH + Trans-Hex-2-enoyl-[acyl-carrier protein] → Hexanoyl-ACP (n-C6:0ACP) + NAD+  (cytosol)
   Genes: WP_029057903.1 or WP_029058137.1 or WP_029060140.1

8. 3-oxoacyl-[acyl-carrier-protein] synthase (n-C8:0), EC 2.3.1.86
   H+ + Hexanoyl-ACP (n-C6:0ACP) + Malonyl-[acyl-carrier protein] → 3-Oxooctanoyl-[acyl-carrier protein] + Acyl carrier protein + CO2  (cytosol)
   Genes: WP_029056854.1 or WP_029057378.1 or WP_029058138.1 or WP_051241581.1

9. 3-oxoacyl-[acyl-carrier-protein] reductase (n-C8:0), EC 2.3.1.86
   3-Oxooctanoyl-[acyl-carrier protein] + H+ + NADPH ⇌ (R)-3-Hydroxyoctanoyl-[acyl-carrier protein] + NADP+  (cytosol)
   Genes: WP_029057380.1 or WP_029057904.1 or WP_029057940.1 or WP_029059975.1 or WP_037546024.1

10. 3-hydroxyacyl-[acyl-carrier-protein] dehydratase (n-C8:0), EC 4.2.1.59
   (R)-3-Hydroxyoctanoyl-[acyl-carrier protein] → H2O + Trans-Oct-2-enoyl-[acyl-carrier protein]  (cytosol)
   Genes: WP_029057121.1 or WP_029058139.1

11. Enoyl-[acyl-carrier-protein] reductase (NADH) (n-C8:0), EC 2.3.1.-
   H+ + NADH + Trans-Oct-2-enoyl-[acyl-carrier protein] → NAD+ + Octanoyl-ACP (n-C8:0ACP)  (cytosol)
   Genes: WP_029057903.1 or WP_029058137.1 or WP_029060140.1

12. 3-oxoacyl-[acyl-carrier-protein] synthase (n-C10:0), EC 2.3.1.86
   H+ + Malonyl-[acyl-carrier protein] + Octanoyl-ACP (n-C8:0ACP) → 3-Oxodecanoyl-[acyl-carrier protein] + Acyl carrier protein + CO2  (cytosol)
   Genes: WP_029056854.1 or WP_029057378.1 or WP_029058138.1 or WP_051241581.1

13. 3-oxoacyl-[acyl-carrier-protein] reductase (n-C10:0), EC 2.3.1.86
   3-Oxodecanoyl-[acyl-carrier protein] + H+ + NADPH ⇌ (R)-3-Hydroxydecanoyl-[acyl-carrier protein] + NADP+  (cytosol)
   Genes: WP_029057380.1 or WP_029057904.1 or WP_029057940.1 or WP_029059975.1 or WP_037546024.1

14. 3-hydroxyacyl-[acyl-carrier-protein] dehydratase (n-C10:0), EC 4.2.1.59
   (R)-3-Hydroxydecanoyl-[acyl-carrier protein] → H2O + Trans-Dec-2-enoyl-[acyl-carrier protein]  (cytosol)
   Genes: WP_029057121.1 or WP_029058139.1

15. Enoyl-[acyl-carrier-protein] reductase (NADH) (n-C10:0), EC 2.3.1.-
   H+ + NADH + Trans-Dec-2-enoyl-[acyl-carrier protein] → Decanoyl-ACP (n-C10:0ACP) + NAD+  (cytosol)
   Genes: WP_029057903.1 or WP_029058137.1 or WP_029060140.1

16. 3-oxoacyl-[acyl-carrier-protein] synthase (n-C12:0), EC 2.3.1.86
   Decanoyl-ACP (n-C10:0ACP) + H+ + Malonyl-[acyl-carrier protein] → 3-Oxododecanoyl-[acyl-carrier protein] + Acyl carrier protein + CO2  (cytosol)
   Genes: WP_029056854.1 or WP_029057378.1 or WP_029058138.1 or WP_051241581.1

17. 3-oxoacyl-[acyl-carrier-protein] reductase (n-C12:0), EC 2.3.1.86
   3-Oxododecanoyl-[acyl-carrier protein] + H+ + NADPH ⇌ (R)-3-Hydroxydodecanoyl-[acyl-carrier protein] + NADP+  (cytosol)
   Genes: WP_029057380.1 or WP_029057904.1 or WP_029057940.1 or WP_029059975.1 or WP_037546024.1

18. 3-hydroxyacyl-[acyl-carrier-protein] dehydratase (n-C12:0), EC 4.2.1.59
   (R)-3-Hydroxydodecanoyl-[acyl-carrier protein] → H2O + Trans-Dodec-2-enoyl-[acyl-carrier protein]  (cytosol)
   Genes: WP_029057121.1 or WP_029058139.1

19. Enoyl-[acyl-carrier-protein] reductase (NADH) (n-C12:0), EC 2.3.1.-
   H+ + NADH + Trans-Dodec-2-enoyl-[acyl-carrier protein] → Dodecanoyl-ACP (n-C12:0ACP) + NAD+  (cytosol)
   Genes: WP_029057903.1 or WP_029058137.1 or WP_029060140.1

20. 3-oxoacyl-[acyl-carrier-protein] synthase (n-C14:0), EC 2.3.1.86
   Dodecanoyl-ACP (n-C12:0ACP) + H+ + Malonyl-[acyl-carrier protein] → 3-Oxotetradecanoyl-[acyl-carrier protein] + Acyl carrier protein + CO2  (cytosol)
   Genes: WP_029056854.1 or WP_029057378.1 or WP_029058138.1 or WP_051241581.1

21. 3-oxoacyl-[acyl-carrier-protein] reductase (n-C14:0), EC 2.3.1.86
   3-Oxotetradecanoyl-[acyl-carrier protein] + H+ + NADPH ⇌ (R)-3-Hydroxytetradecanoyl-[acyl-carrier protein] + NADP+  (cytosol)
   Genes: WP_029057380.1 or WP_029057904.1 or WP_029057940.1 or WP_029059975.1 or WP_037546024.1

22. 3-hydroxyacyl-[acyl-carrier-protein] dehydratase (n-C14:0), EC 4.2.1.59
   (R)-3-Hydroxytetradecanoyl-[acyl-carrier protein] → H2O + Trans-Tetradec-2-enoyl-[acyl-carrier protein]  (cytosol)
   Genes: WP_029057121.1 or WP_029058139.1

23. Enoyl-[acyl-carrier-protein] reductase (NADH) (n-C14:0), EC 2.3.1.-
   H+ + NADH + Trans-Tetradec-2-enoyl-[acyl-carrier protein] → Myristoyl-ACP (n-C14:0ACP) + NAD+  (cytosol)
   Genes: WP_029057903.1 or WP_029058137.1 or WP_029060140.1

24. 3-oxoacyl-[acyl-carrier-protein] synthase (n-C16:0), EC 2.3.1.86
   H+ + Malonyl-[acyl-carrier protein] + Myristoyl-ACP (n-C14:0ACP) → 3-Oxohexadecanoyl-[acyl-carrier protein] + Acyl carrier protein + CO2  (cytosol)
   Genes: WP_029056854.1 or WP_029057378.1 or WP_029058138.1 or WP_051241581.1

25. 3-oxoacyl-[acyl-carrier-protein] reductase (n-C16:0), EC 2.3.1.86
   3-Oxohexadecanoyl-[acyl-carrier protein] + H+ + NADPH ⇌ R-3-hydroxypalmitoyl-[acyl-carrier protein] + NADP+  (cytosol)
   Genes: WP_029057380.1 or WP_029057904.1 or WP_029057940.1 or WP_029059975.1 or WP_037546024.1

26. 3-hydroxyacyl-[acyl-carrier-protein] dehydratase (n-C16:0), EC 4.2.1.59
   R-3-hydroxypalmitoyl-[acyl-carrier protein] → H2O + Trans-Hexadec-2-enoyl-[acyl-carrier protein]  (cytosol)
   Genes: WP_029057121.1 or WP_029058139.1

27. Enoyl-[acyl-carrier-protein] reductase (NADH) (n-C16:0), EC 1.3.1.9
   H+ + NADH + Trans-Hexadec-2-enoyl-[acyl-carrier protein] → NAD+ + Palmitoyl-ACP (n-C16:0ACP)  (cytosol)
   Genes: WP_029057903.1 or WP_029058137.1 or WP_029060140.1

28. 3-oxoacyl-[acyl-carrier-protein] synthase (n-C18:0), EC 2.3.1.41
   H+ + Malonyl-[acyl-carrier protein] + Palmitoyl-ACP (n-C16:0ACP) → 3-Oxooctadecanoyl-[acyl-carrier protein] + Acyl carrier protein + CO2  (cytosol)
   Genes: WP_029056854.1 or WP_029057378.1 or WP_029058138.1 or WP_051241581.1

29. 3-oxoacyl-[acyl-carrier-protein] reductase (n-C18:0), EC 1.1.1.100
   3-Oxooctadecanoyl-[acyl-carrier protein] + H+ + NADPH ⇌ (R)-3-Hydroxyoctadecanoyl-[acyl-carrier protein] + NADP+  (cytosol)
   Genes: WP_029057380.1 or WP_029057904.1 or WP_029057940.1 or WP_029059975.1 or WP_037546024.1

30. 3-hydroxyacyl-[acyl-carrier-protein] dehydratase (n-C18:0), EC 4.2.1.61
   (R)-3-Hydroxyoctadecanoyl-[acyl-carrier protein] → H2O + Trans-octadec-2-enoyl-[acyl-carrier protein]  (cytosol)
   Genes: WP_029057121.1 or WP_029058139.1

31. Enoyl-[acyl-carrier-protein] reductase (NADH) (n-C18:0), EC 1.3.1.9
   H+ + NADH + Trans-octadec-2-enoyl-[acyl-carrier protein] → NAD+ + Octadecanoyl-ACP (n-C18:0ACP)  (cytosol)
   Genes: WP_029057903.1 or WP_029058137.1 or WP_029060140.1

32. Enoyl-[acyl-carrier-protein] reductase (NADPH) (n-C18:0), EC 1.3.1.10
   H+ + NADPH + Trans-octadec-2-enoyl-[acyl-carrier protein] → NADP+ + Octadecanoyl-ACP (n-C18:0ACP)  (cytosol)
   Genes: WP_029058137.1 or WP_029060140.1

33. Acyl-[acyl-carrier-protein] synthetase  (n-C14:1), EC 6.2.1.20
   Acyl carrier protein + ATP + Tetradecenoate (n-C14:1) → AMP + Diphosphate + Cis-tetradec-7-enoyl-[acyl-carrier protein] (n-C14:1)  (cytosol)

34. 3-oxoacyl-[acyl-carrier-protein] synthase (n-C16:1), EC 2.3.1.41
   H+ + Malonyl-[acyl-carrier protein] + Cis-tetradec-7-enoyl-[acyl-carrier protein] (n-C14:1) → 3-oxo-cis-palm-9-eoyl-[acyl-carrier protein] + Acyl carrier protein + CO2  (cytosol)
   Genes: WP_029056854.1 or WP_029057378.1 or WP_029058138.1 or WP_051241581.1

35. 3-oxoacyl-[acyl-carrier-protein] reductase (n-C16:1), EC 1.1.1.100
   3-oxo-cis-palm-9-eoyl-[acyl-carrier protein] + H+ + NADPH → (R)-3-hydroxy-cis-palm-9-eoyl-[acyl-carrier protein] + NADP+  (cytosol)
   Genes: WP_029057380.1 or WP_029057904.1 or WP_029057940.1 or WP_029059975.1 or WP_037546024.1

36. 3-hydroxyacyl-[acyl-carrier-protein] dehydratase (n-C16:1), EC 4.2.1.61
   (R)-3-hydroxy-cis-palm-9-eoyl-[acyl-carrier protein] → H2O + Trans-3-cis-9-palmitoleoyl-[acyl-carrier protein]  (cytosol)
   Genes: WP_029057121.1 or WP_029058139.1

37. Enoyl-[acyl-carrier-protein] reductase (NADH) (n-C16:1), EC 1.3.1.9
   H+ + NADH + Trans-3-cis-9-palmitoleoyl-[acyl-carrier protein] → Cis-hexadec-9-enoyl-[acyl-carrier protein] (n-C16:1) + NAD+  (cytosol)
   Genes: WP_029057903.1 or WP_029058137.1 or WP_029060140.1

38. 3-oxoacyl-[acyl-carrier-protein] synthase (n-C18:1), EC 2.3.1.179
   H+ + Cis-hexadec-9-enoyl-[acyl-carrier protein] (n-C16:1) + Malonyl-[acyl-carrier protein] → 3-oxo-cis-vacc-11-enoyl-[acyl-carrier protein] + Acyl carrier protein + CO2  (cytosol)
   Genes: WP_029056854.1 or WP_029057378.1 or WP_029058138.1 or WP_051241581.1

39. 3-oxoacyl-[acyl-carrier-protein] reductase (n-C18:1), EC 1.1.1.100
   3-oxo-cis-vacc-11-enoyl-[acyl-carrier protein] + H+ + NADPH → (R)-3-hydroxy-cis-vacc-11-enoyl-[acyl-carrier protein] + NADP+  (cytosol)
   Genes: WP_029057380.1 or WP_029057904.1 or WP_029057940.1 or WP_029059975.1 or WP_037546024.1

40. 3-hydroxyacyl-[acyl-carrier-protein] dehydratase (n-C18:1), EC 4.2.1.61
   (R)-3-hydroxy-cis-vacc-11-enoyl-[acyl-carrier protein] → H2O + Trans-3-cis-11-vacceoyl-[acyl-carrier protein]  (cytosol)
   Genes: WP_029057121.1 or WP_029058139.1

41. Enoyl-[acyl-carrier-protein] reductase (NADH) (n-C18:1), EC 1.3.1.9
   H+ + NADH + Trans-3-cis-11-vacceoyl-[acyl-carrier protein] → NAD+ + Cis-octadec-11-enoyl-[acyl-carrier protein] (n-C18:1)  (cytosol)
   Genes: WP_029057903.1 or WP_029058137.1 or WP_029060140.1

42. Enoyl-[acyl-carrier-protein] reductase (NADPH) (n-C18:1), EC 1.3.1.10
   H+ + NADPH + Trans-3-cis-11-vacceoyl-[acyl-carrier protein] → NADP+ + Cis-octadec-11-enoyl-[acyl-carrier protein] (n-C18:1)  (cytosol)
   Genes: WP_029058137.1 or WP_029060140.1

43. Acyl-[acyl-carrier-protein] synthetase  (n-C18:0), EC 6.2.1.20
   Acyl carrier protein + ATP + Octadecanoate (n-C18:0) → AMP + Octadecanoyl-ACP (n-C18:0ACP) + Diphosphate  (cytosol)

44. Acyl-[acyl-carrier-protein] synthetase  (n-C12:0), EC 6.2.1.
   Acyl carrier protein + ATP + Dodecanoate (n-C12:0) → AMP + Dodecanoyl-ACP (n-C12:0ACP) + Diphosphate  (cytosol)

45. Acyl-[acyl-carrier-protein] synthetase  (n-C10:0), EC 6.2.1.20
   Acyl carrier protein + ATP + Decanoate (n-C10:0) → AMP + Decanoyl-ACP (n-C10:0ACP) + Diphosphate  (cytosol)

46. Acyl-[acyl-carrier-protein] synthetase  (n-C8:0), EC 6.2.1.
   Acyl carrier protein + ATP + Octanoate (n-C8:0) → AMP + Octanoyl-ACP (n-C8:0ACP) + Diphosphate  (cytosol)

47. Enoyl-[acyl-carrier-protein] reductase (NADPH) (n-C16:1), EC 1.3.1.10
   H+ + NADPH + Trans-3-cis-9-palmitoleoyl-[acyl-carrier protein] → Cis-hexadec-9-enoyl-[acyl-carrier protein] (n-C16:1) + NADP+  (cytosol)
   Genes: WP_029058137.1 or WP_029060140.1

48. Enoyl-[acyl-carrier-protein] reductase (NADPH) (n-C16:0), EC 1.3.1.10
   H+ + NADPH + Trans-Hexadec-2-enoyl-[acyl-carrier protein] → NADP+ + Palmitoyl-ACP (n-C16:0ACP)  (cytosol)
   Genes: WP_029058137.1 or WP_029060140.1

49. Enoyl-[acyl-carrier-protein] reductase (NADPH) (n-C14:0), EC 2.3.1.86
   H+ + NADPH + Trans-Tetradec-2-enoyl-[acyl-carrier protein] → Myristoyl-ACP (n-C14:0ACP) + NADP+  (cytosol)
   Genes: WP_029058137.1 or WP_029060140.1

50. Enoyl-[acyl-carrier-protein] reductase (NADPH) (n-C12:0), EC 2.3.1.86
   H+ + NADPH + Trans-Dodec-2-enoyl-[acyl-carrier protein] → Dodecanoyl-ACP (n-C12:0ACP) + NADP+  (cytosol)
   Genes: WP_029058137.1 or WP_029060140.1

51. Enoyl-[acyl-carrier-protein] reductase (NADPH) (n-C10:0), EC 2.3.1.86
   H+ + NADPH + Trans-Dec-2-enoyl-[acyl-carrier protein] → Decanoyl-ACP (n-C10:0ACP) + NADP+  (cytosol)
   Genes: WP_029058137.1 or WP_029060140.1

52. Trans-2-decenoyl-ACP isomerase
   Trans-Dec-2-enoyl-[acyl-carrier protein] ⇌ Cis-dec-3-enoyl-[acyl-carrier protein] (n-C10:1)  (cytosol)
   Genes: WP_029057121.1 or WP_029058139.1

53. 3-oxoacyl-[acyl-carrier-protein] synthase (n-C12:1), EC 2.3.1.41
   Cis-dec-3-enoyl-[acyl-carrier protein] (n-C10:1) + H+ + Malonyl-[acyl-carrier protein] → 3-oxo-cis-dodec-5-enoyl-[acyl-carrier protein] + Acyl carrier protein + CO2  (cytosol)
   Genes: WP_029056854.1 or WP_029057378.1 or WP_029058138.1 or WP_051241581.1

54. 3-oxoacyl-[acyl-carrier-protein] reductase (n-C12:1), EC 1.1.1.100
   3-oxo-cis-dodec-5-enoyl-[acyl-carrier protein] + H+ + NADPH → (R)-3-hydroxy-cis-dodec-5-enoyl-[acyl-carrier protein] + NADP+  (cytosol)
   Genes: WP_029057380.1 or WP_029057904.1 or WP_029057940.1 or WP_029059975.1 or WP_037546024.1

55. 3-hydroxyacyl-[acyl-carrier-protein] dehydratase (n-C12:1), EC 4.2.1.61
   (R)-3-hydroxy-cis-dodec-5-enoyl-[acyl-carrier protein] → H2O + Trans-3-cis-5-dodecenoyl-[acyl-carrier protein]  (cytosol)
   Genes: WP_029057121.1 or WP_029058139.1

56. Enoyl-[acyl-carrier-protein] reductase (NADH) (n-C12:1), EC 1.3.1.9
   H+ + NADH + Trans-3-cis-5-dodecenoyl-[acyl-carrier protein] → Cis-dodec-5-enoyl-[acyl-carrier protein] (n-C12:1) + NAD+  (cytosol)
   Genes: WP_029057903.1 or WP_029058137.1 or WP_029060140.1

57. 3-oxoacyl-[acyl-carrier-protein] synthase (n-C14:1), EC 2.3.1.41
   Cis-dodec-5-enoyl-[acyl-carrier protein] (n-C12:1) + H+ + Malonyl-[acyl-carrier protein] → 3-oxo-cis-myristol-7-eoyl-[acyl-carrier protein] + Acyl carrier protein + CO2  (cytosol)
   Genes: WP_029056854.1 or WP_029057378.1 or WP_029058138.1 or WP_051241581.1

58. 3-oxoacyl-[acyl-carrier-protein] reductase (n-C14:1), EC 1.1.1.100
   3-oxo-cis-myristol-7-eoyl-[acyl-carrier protein] + H+ + NADPH → (R)-3-hydroxy-cis-myristol-7-eoyl-[acyl-carrier protein] + NADP+  (cytosol)
   Genes: WP_029057380.1 or WP_029057904.1 or WP_029057940.1 or WP_029059975.1 or WP_037546024.1

59. 3-hydroxyacyl-[acyl-carrier-protein] dehydratase (n-C14:1), EC 4.2.1.61
   (R)-3-hydroxy-cis-myristol-7-eoyl-[acyl-carrier protein] → H2O + Trans-3-cis-7-myristoleoyl-[acyl-carrier protein]  (cytosol)
   Genes: WP_029057121.1 or WP_029058139.1

60. Enoyl-[acyl-carrier-protein] reductase (NADH) (n-C14:1), EC 1.3.1.9
   H+ + NADH + Trans-3-cis-7-myristoleoyl-[acyl-carrier protein] → NAD+ + Cis-tetradec-7-enoyl-[acyl-carrier protein] (n-C14:1)  (cytosol)
   Genes: WP_029057903.1 or WP_029058137.1 or WP_029060140.1

61. Enoyl-[acyl-carrier-protein] reductase (NADPH) (n-C14:1), EC 1.3.1.10
   H+ + NADPH + Trans-3-cis-7-myristoleoyl-[acyl-carrier protein] → NADP+ + Cis-tetradec-7-enoyl-[acyl-carrier protein] (n-C14:1)  (cytosol)
   Genes: WP_029058137.1 or WP_029060140.1

62. Enoyl-[acyl-carrier-protein] reductase (NADPH) (n-C12:1), EC 1.3.1.10
   H+ + NADPH + Trans-3-cis-5-dodecenoyl-[acyl-carrier protein] → Cis-dodec-5-enoyl-[acyl-carrier protein] (n-C12:1) + NADP+  (cytosol)
   Genes: WP_029058137.1 or WP_029060140.1

63. Enoyl-[acyl-carrier-protein] reductase (NADPH) (n-C8:0), EC 2.3.1.86
   H+ + NADPH + Trans-Oct-2-enoyl-[acyl-carrier protein] → NADP+ + Octanoyl-ACP (n-C8:0ACP)  (cytosol)
   Genes: WP_029058137.1 or WP_029060140.1

64. Enoyl-[acyl-carrier-protein] reductase (NADPH) (n-C6:0), EC 2.3.1.86
   H+ + NADPH + Trans-Hex-2-enoyl-[acyl-carrier protein] → Hexanoyl-ACP (n-C6:0ACP) + NADP+  (cytosol)
   Genes: WP_029058137.1 or WP_029060140.1

65. Enoyl-[acyl-carrier-protein] reductase (NADPH) (n-C4:0), EC 2.3.1.86
   But-2-enoyl-[acyl-carrier protein] + H+ + NADPH → Butyryl-ACP (n-C4:0ACP) + NADP+  (cytosol)
   Genes: WP_029058137.1 or WP_029060140.1

66. D-alanine-D-alanine ligase (reversible), EC 6.3.2.4
   2 D-Alanine + ATP ⇌ ADP + D-Alanyl-D-alanine + H+ + Phosphate  (cytosol)
   Genes: WP_029058975.1 or WP_037545082.1

67. UDP-N-acetylmuramoyl-L-alanyl-D-glutamyl-meso-2,6-diaminopimeloyl-D-alanyl-D-alanine synthetase, EC 6.3.2.10
   D-Alanyl-D-alanine + ATP + UDP-N-acetylmuramoyl-L-alanyl-D-gamma-glutamyl-meso-2,6-diaminopimelate → ADP + H+ + Phosphate + UDP-N-acetylmuramoyl-L-alanyl-D-glutamyl-meso-2,6-diaminopimeloyl-D-alanyl-D-alanine  (cytosol)

68. Phospho-N-acetylmuramoyl-pentapeptide-transferase (meso-2,6-diaminopimelate), EC 2.7.8.13
   Undecaprenyl phosphate + UDP-N-acetylmuramoyl-L-alanyl-D-glutamyl-meso-2,6-diaminopimeloyl-D-alanyl-D-alanine → Undecaprenyl-diphospho-N-acetylmuramoyl-L-alanyl-D-glutamyl-meso-2,6-diaminopimeloyl-D-alanyl-D-alanine + UMP  (cytosol)
   Genes: WP_029058979.1

69. UDP-N-acetylglucosamine-N-acetylmuramyl-(pentapeptide)pyrophosphoryl-undecaprenol N-acetylglucosamine transferase, EC 2.4.1.227
   UDP-N-acetyl-D-glucosamine + Undecaprenyl-diphospho-N-acetylmuramoyl-L-alanyl-D-glutamyl-meso-2,6-diaminopimeloyl-D-alanyl-D-alanine → H+ + Undecaprenyl-diphospho-N-acetylmuramoyl-(N-acetylglucosamine)-L-ala-D-glu-meso-2,6-diaminopimeloyl-D-ala-D-ala + UDP  (cytosol)
   Genes: WP_051242377.1

70. Ethanolamine ammonia-lyase, EC 4.3.1.7
   Ethanolamine → Acetaldehyde + Ammonium  (cytosol)

71. Fatty-acid-CoA ligase (decanoate transport via vectoral Co-A coupling)
   ATP [cytosol] + CoA [cytosol] + Decanoate (n-C10:0) [periplasm] + H+ [periplasm] → AMP [cytosol] + Decanoyl-CoA (n-C10:0CoA) [cytosol] + H+ [cytosol] + Diphosphate [cytosol]
   Genes: WP_029057030.1 or WP_029057907.1 or WP_029058002.1 or WP_029059587.1 or WP_029060117.1

72. Fatty-acid-CoA thioesterase (decanoate), EC 3.1.2.2
   Decanoyl-CoA (n-C10:0CoA) + H2O → CoA + Decanoate (n-C10:0) + H+  (cytosol)
   Genes: WP_029058046.1

73. Fatty-acid-CoA ligase (dodecanoate transport via vectoral Co-A coupling)
   ATP [cytosol] + CoA [cytosol] + Dodecanoate (n-C12:0) [periplasm] + H+ [periplasm] → AMP [cytosol] + Dodecanoyl-CoA (n-C12:0CoA) [cytosol] + H+ [cytosol] + Diphosphate [cytosol]
   Genes: WP_029057030.1 or WP_029057907.1 or WP_029058002.1 or WP_029059587.1 or WP_029060117.1

74. Fatty-acid-CoA thioesterase (dodecanoate), EC 3.1.2.2
   Dodecanoyl-CoA (n-C12:0CoA) + H2O → CoA + Dodecanoate (n-C12:0) + H+  (cytosol)
   Genes: WP_029058046.1

75. Fatty-acid-CoA ligase (tetradecanoate transport via vectoral Co-A coupling)
   ATP [cytosol] + CoA [cytosol] + H+ [periplasm] + Tetradecanoate (n-C14:0) [periplasm] → AMP [cytosol] + H+ [cytosol] + Diphosphate [cytosol] + Tetradecanoyl-CoA (n-C14:0CoA) [cytosol]
   Genes: WP_029057030.1 or WP_029057907.1 or WP_029058002.1 or WP_029059587.1 or WP_029060117.1

76. Fatty-acid-CoA thioesterase (tetradecanoate), EC 3.1.2.2
   H2O + Tetradecanoyl-CoA (n-C14:0CoA) → CoA + H+ + Tetradecanoate (n-C14:0)  (cytosol)
   Genes: WP_029058046.1 or WP_084650431.1

77. Fatty-acid-CoA ligase (tetradecenoate transport via vectoral Co-A coupling)
   ATP [cytosol] + CoA [cytosol] + H+ [periplasm] + Tetradecenoate (n-C14:1) [periplasm] → AMP [cytosol] + H+ [cytosol] + Diphosphate [cytosol] + Tetradecenoyl-CoA (n-C14:1CoA) [cytosol]
   Genes: WP_029057030.1 or WP_029057907.1 or WP_029059587.1 or WP_029060117.1

78. Fatty-acid-CoA thioesterase (tetradecenoate)
   H2O + Tetradecenoyl-CoA (n-C14:1CoA) → CoA + H+ + Tetradecenoate (n-C14:1)  (cytosol)
   Genes: WP_029058046.1

79. Fatty-acid-CoA ligase (hexadecanoate transport via vectoral Co-A coupling)
   ATP [cytosol] + CoA [cytosol] + H+ [periplasm] + Hexadecanoate (n-C16:0) [periplasm] → AMP [cytosol] + H+ [cytosol] + Palmitoyl-CoA (n-C16:0CoA) [cytosol] + Diphosphate [cytosol]
   Genes: WP_029057030.1 or WP_029057907.1 or WP_029058002.1 or WP_029059587.1 or WP_029060117.1

80. Fatty-acid-CoA thioesterase (hexadecanoate), EC 3.1.2.22
   H2O + Palmitoyl-CoA (n-C16:0CoA) → CoA + H+ + Hexadecanoate (n-C16:0)  (cytosol)
   Genes: WP_029058046.1 or WP_084650431.1

81. Fatty-acid-CoA ligase (hexadecenoate transport via vectoral Co-A coupling)
   ATP [cytosol] + CoA [cytosol] + H+ [periplasm] + Hexadecenoate (n-C16:1) [periplasm] → AMP [cytosol] + H+ [cytosol] + Hexadecenoyl-CoA (n-C16:1CoA) [cytosol] + Diphosphate [cytosol]
   Genes: WP_029057030.1 or WP_029057907.1 or WP_029059587.1 or WP_029060117.1

82. Fatty-acid-CoA thioesterase (hexadecenoate)
   H2O + Hexadecenoyl-CoA (n-C16:1CoA) → CoA + H+ + Hexadecenoate (n-C16:1)  (cytosol)
   Genes: WP_029058046.1 or WP_084650431.1

83. Fatty-acid-CoA ligase (octadecanoate transport via vectoral Co-A coupling)
   ATP [cytosol] + CoA [cytosol] + H+ [periplasm] + Octadecanoate (n-C18:0) [periplasm] → AMP [cytosol] + H+ [cytosol] + Diphosphate [cytosol] + Stearoyl-CoA (n-C18:0CoA) [cytosol]
   Genes: WP_029057030.1 or WP_029057907.1 or WP_029059587.1 or WP_029060117.1

84. Fatty-acid-CoA thioesterase (octadecanoate), EC 3.1.2.2
   H2O + Stearoyl-CoA (n-C18:0CoA) → CoA + H+ + Octadecanoate (n-C18:0)  (cytosol)
   Genes: WP_029058046.1

85. Fatty-acid-CoA ligase (octadecenoate transport via vectoral Co-A coupling)
   ATP [cytosol] + CoA [cytosol] + H+ [periplasm] + Octadecenoate (n-C18:1) [periplasm] → AMP [cytosol] + H+ [cytosol] + Octadecenoyl-CoA (n-C18:1CoA) [cytosol] + Diphosphate [cytosol]
   Genes: WP_029057030.1 or WP_029057907.1 or WP_029059587.1 or WP_029060117.1

86. Fatty-acid-CoA thioesterase (octadecenoate)
   H2O + Octadecenoyl-CoA (n-C18:1CoA) → CoA + H+ + Octadecenoate (n-C18:1)  (cytosol)
   Genes: WP_029058046.1

87. Fatty-acid-CoA ligase (hexanoate transport via vectoral Co-A coupling)
   ATP [cytosol] + CoA [cytosol] + H+ [periplasm] + Hexanoate (n-C6:0) [periplasm] → AMP [cytosol] + H+ [cytosol] + Hexanoyl-CoA (n-C6:0CoA) [cytosol] + Diphosphate [cytosol]
   Genes: WP_029057030.1 or WP_029057907.1 or WP_029058002.1 or WP_029059587.1 or WP_029060117.1

88. Fatty-acid-CoA thioesterase (hexanoate)
   H2O + Hexanoyl-CoA (n-C6:0CoA) → CoA + H+ + Hexanoate (n-C6:0)  (cytosol)
   Genes: WP_029058046.1

89. Fatty-acid-CoA ligase (octanoate transport via vectoral Co-A coupling)
   ATP [cytosol] + CoA [cytosol] + H+ [periplasm] + Octanoate (n-C8:0) [periplasm] → AMP [cytosol] + H+ [cytosol] + Octanoyl-CoA (n-C8:0CoA) [cytosol] + Diphosphate [cytosol]
   Genes: WP_029057030.1 or WP_029057907.1 or WP_029058002.1 or WP_029059587.1 or WP_029060117.1

90. Fatty-acid-CoA thioesterase (octanoate)
   H2O + Octanoyl-CoA (n-C8:0CoA) → CoA + H+ + Octanoate (n-C8:0)  (cytosol)
   Genes: WP_029058046.1

91. Glucosamine-1-phosphate N-acetyltransferase, EC 2.3.1.157
   Acetyl-CoA + D-Glucosamine 1-phosphate → N-Acetyl-D-glucosamine 1-phosphate + CoA + H+  (cytosol)
   Genes: WP_029057041.1 or WP_084649902.1

92. UDP-N-acetylglucosamine diphosphorylase, EC 2.7.7.23
   N-Acetyl-D-glucosamine 1-phosphate + H+ + UTP → Diphosphate + UDP-N-acetyl-D-glucosamine  (cytosol)
   Genes: WP_029057041.1 or WP_084649902.1

93. UDP-N-acetylglucosamine 1-carboxyvinyltransferase, EC 2.5.1.7
   Phosphoenolpyruvate + UDP-N-acetyl-D-glucosamine → Phosphate + UDP-N-acetyl-3-O-(1-carboxyvinyl)-D-glucosamine  (cytosol)
   Genes: WP_029057847.1 or WP_029059316.1

94. UDP-N-acetylenolpyruvoylglucosamine reductase, EC 1.3.1.98
   H+ + NADPH + UDP-N-acetyl-3-O-(1-carboxyvinyl)-D-glucosamine → NADP+ + UDP-N-acetylmuramate  (cytosol)
   Genes: WP_084650136.1

95. UDP-N-acetylmuramoyl-L-alanine synthetase, EC 6.3.2.8
   L-Alanine + ATP + UDP-N-acetylmuramate → ADP + H+ + Phosphate + UDP-N-acetylmuramoyl-L-alanine  (cytosol)
   Genes: WP_029058977.1

96. UDP-N-acetylmuramoyl-L-alanyl-D-glutamate synthetase, EC 6.3.2.9
   ATP + D-Glutamate + UDP-N-acetylmuramoyl-L-alanine → ADP + H+ + Phosphate + UDP-N-acetylmuramoyl-L-alanyl-D-glutamate  (cytosol)
   Genes: WP_037546875.1

97. UDP-N-acetylmuramoyl-L-alanyl-D-glutamyl-meso-2,6-diaminopimelate synthetase, EC 6.3.2.13
   Meso-2,6-Diaminoheptanedioate + ATP + UDP-N-acetylmuramoyl-L-alanyl-D-glutamate → ADP + H+ + Phosphate + UDP-N-acetylmuramoyl-L-alanyl-D-gamma-glutamyl-meso-2,6-diaminopimelate  (cytosol)
   Genes: WP_037546877.1

98. UTP-glucose-1-phosphate uridylyltransferase (irreversible), EC 2.7.7.9
   D-Glucose 1-phosphate + H+ + UTP → Diphosphate + UDPglucose  (cytosol)
   Genes: WP_029057037.1 or WP_029057722.1

99. UDPglucose 6-dehydrogenase, EC 1.1.1.22
   H2O + 2 NAD+ + UDPglucose → 3 H+ + 2 NADH + UDP-D-glucuronate  (cytosol)
   Genes: WP_029059652.1 or WP_051242925.1

100. Glutamine-fructose-6-phosphate transaminase, EC 2.6.1.16
   D-Fructose 6-phosphate + L-Glutamine → D-Glucosamine 6-phosphate + L-Glutamate  (cytosol)
   Genes: WP_029057077.1 or WP_037546009.1

101. Phosphoglucosamine mutase, EC 5.4.2.10
   D-Glucosamine 1-phosphate ⇌ D-Glucosamine 6-phosphate  (cytosol)
   Genes: WP_029059395.1

102. Glutamate racemase, EC 5.1.1.3
   D-Glutamate ⇌ L-Glutamate  (cytosol)
   Genes: WP_029058819.1

103. Murein D,D-carboxypeptidase (murein5px4p) (periplasm), EC 3.4.16.4
   H2O + Two disacharide linked murein units, pentapeptide crosslinked tetrapeptide (A2pm->D-ala) (middle of chain) → D-Alanine + Two disacharide linked murein units, tetrapeptide corsslinked tetrapeptide (A2pm->D-ala) (middle of chain)  (extracellular space)
   Genes: WP_051241615.1

104. Murein D,D-carboxypeptidase (murein5px4px4p) (periplasm), EC 3.4.16.4
   H2O + Three disacharide linked murein units (pentapeptide crosslinked tetrapeptide (A2pm->D-ala) tetrapeptide corsslinked tetrapeptide (A2pm->D-ala)) (middle of chain) → D-Alanine + Three disacharide linked murein units (tetrapeptide crosslinked tetrapeptide (A2pm->D-ala) & tetrapeptide corsslinked tetrapeptide (A2pm->D-ala)) (middle of chain)  (extracellular space)
   Genes: WP_051241615.1

105. Murein D,D-carboxypeptidase (murein5p5p) (periplasm), EC 3.4.16.4
   H2O + Two linked disacharide pentapeptide murein units (uncrosslinked, middle of chain) → D-Alanine + Two linked disacharide pentapeptide and tetrapeptide murein units (uncrosslinked, middle of chain)  (extracellular space)
   Genes: WP_051241615.1

106. Murein D,D-carboxypeptidase (murein5p4p) (periplasm), EC 3.4.16.4
   H2O + Two linked disacharide pentapeptide and tetrapeptide murein units (uncrosslinked, middle of chain) → D-Alanine + Two linked disacharide tetrapeptide murein units (uncrosslinked, middle of chain)  (extracellular space)
   Genes: WP_051241615.1

107. Murein D,D-carboxypeptidase (murein5p3p) (periplasm), EC 3.4.16.4
   H2O + Two linked disacharide pentapeptide and tripeptide murein units (uncrosslinked, middle of chain) → D-Alanine + Two linked disacharide tetrapeptide and tripeptide murein units (uncrosslinked, middle of chain)  (extracellular space)
   Genes: WP_051241615.1

108. Myo-inositol 1-phosphatase, EC 3.1.3.25
   H2O + 1D-myo-Inositol 1-phosphate → Myo-Inositol + Phosphate  (cytosol)
   Genes: WP_029059420.1

109. Undecaprenyl-diphosphatase
   H2O + Undecaprenyl diphosphate → H+ + Phosphate + Undecaprenyl phosphate  (cytosol)
   Genes: WP_029057706.1

110. GDP-mannose phyrophosphatase, EC 3.6.1.21
   GDP-D-mannose + H2O → GMP + 2 H+ + D-Mannose 1-phosphate  (cytosol)

111. Mannose-1-phosphate guanylyltransferase (GDP), EC 2.7.7.22
   GDP + H+ + D-Mannose 1-phosphate → GDP-D-mannose + Phosphate  (cytosol)
   Genes: WP_029057722.1 or WP_037547603.1

Genes: WP_029057121.1, WP_029058139.1, WP_029057380.1, WP_029057904.1, WP_029057940.1, WP_029059975.1, WP_037546024.1, WP_029056854.1, WP_029057378.1, WP_029058138.1, WP_051241581.1, WP_029058975.1, WP_037545082.1, WP_029057903.1, WP_029058137.1, WP_029060140.1, WP_029058046.1, WP_084650431.1, WP_029057030.1, WP_029057907.1, WP_029058002.1, WP_029059587.1, WP_029060117.1, WP_029057041.1, WP_084649902.1, WP_029057037.1, WP_029057722.1, WP_029057077.1, WP_037546009.1, WP_029058819.1, WP_037547603.1, WP_051241615.1, WP_029059420.1, WP_029058979.1, WP_029059395.1, WP_037546877.1, WP_029057847.1, WP_029059316.1, WP_051242377.1, WP_037546875.1, WP_029058977.1, WP_084650136.1, WP_029057706.1, WP_029059652.1, WP_051242925.1

Subsystem: Cell Envelope Biosynthesis